Pyruvate oxidation in Ewingella americana B6-1

Genome GCF_014233485.1 (Gammaproteobacteria); 7 of 10 orthologous groups present.

- AceF, Pyruvate/2-oxoglutarate dehydrogenase complex, dihydrolipoamide acyltransferase (E2) component (COG0508; EC 2.3.1.12): GXP68_RS14920 (WP_034788475.1, 408 aa), GXP68_RS17340 (WP_185688562.1, 631 aa)
- PorA, Pyruvate:ferredoxin oxidoreductase or related 2-oxoacid:ferredoxin oxidoreductase, alpha subunit (COG0674; EC 1.2.7.1): GXP68_RS10220 (WP_185690032.1, 1177 aa)
- PorB, Pyruvate:ferredoxin oxidoreductase or related 2-oxoacid:ferredoxin oxidoreductase, beta subunit (COG1013; EC 1.2.7.1): GXP68_RS10220 (WP_185690032.1, 1177 aa)
- PorG, Pyruvate:ferredoxin oxidoreductase or related 2-oxoacid:ferredoxin oxidoreductase, gamma subunit (COG1014; EC 1.2.7.1): GXP68_RS10220 (WP_185690032.1, 1177 aa)
- PflD, Pyruvate-formate lyase (COG1882; EC 2.3.1.54): GXP68_RS09025 (WP_185689886.1, 810 aa), GXP68_RS13740 (WP_034789172.1, 760 aa)
- AceE, Pyruvate dehydrogenase complex, dehydrogenase (E1) component (COG2609; EC 1.2.4.1): GXP68_RS17345 (WP_154146544.1, 887 aa)
- PDC1, TPP-dependent 2-oxoacid decarboxylase, includes indolepyruvate decarboxylase (COG3961; EC 4.1.1.1): GXP68_RS06175 (WP_185690150.1, 552 aa)
Not found in this genome: AcoB (COG0022), AcoA (COG1071), PorD (COG1144)
